# KN538713.1_FG098 targets

Organism: Oryza longistaminata
Source: PlantRegMap
Method: promoter motif matches that lie in conserved elements or pass the FunTFBS conservation filter

Targets with a functional binding site (FunTFBS) (17):
KN538724.1_FG013 KN539534.1_FG005 KN538808.1_FG033 KN540067.1_FG011 KN538887.1_FG004 KN538903.1_FG017 KN539633.1_FG008 KN539312.1_FG002 KN542850.1_FG001 KN539496.1_FG013 KN538967.1_FG021 KN539458.1_FG003 KN538778.1_FG002 KN539226.1_FG006 KN538869.1_FG002 KN541834.1_FG002 KN540711.1_FG003

Targets with a motif in a conserved element (36):
KN538738.1_FG033, KN541449.1_FG002, KN538885.1_FG011, KN541569.1_FG001, KN539450.1_FG008, KN538776.1_FG045, KN538760.1_FG041, KN539828.1_FG001, KN538849.1_FG009, KN538778.1_FG012, KN538688.1_FG062, KN540137.1_FG003, KN540941.1_FG003, KN539545.1_FG012, KN539031.1_FG022, KN539521.1_FG015, KN541787.1_FG003, KN542057.1_FG001, KN538687.1_FG136, KN539702.1_FG008, KN541353.1_FG003, KN538785.1_FG057, psbA, KN539079.1_FG005, KN539265.1_FG003,
KN540299.1_FG003, KN538687.1_FG009, KN541124.1_FG001, KN539080.1_FG008, KN538719.1_FG012, KN538950.1_FG007, KN538721.1_FG097, KN538958.1_FG013, KN539521.1_FG009, KN538955.1_FG013, KN541138.1_FG002
